Organism: Pseudomonas fulva 12-X. Proteins placed by automatic annotation (unreviewed entries).

Sub-pathway: 2-oxobutanoate from L-threonine
Step 1 of 1: threonine ammonia-lyase (EC 4.3.1.19). Genes: ilvA (Psefu_4287, F6A8T4)
  L-threonine = 2-oxobutanoate + NH4(+) [RHEA:22108]

Sub-pathway: L-isoleucine from 2-oxobutanoate
Step 1 of 4: acetolactate synthase (EC 2.2.1.6). Genes: Psefu_0861 (F6A9M5), Psefu_0862 (F6A9M6)
  2 pyruvate + H(+) = (2S)-2-acetolactate + CO2 [RHEA:25249]
Step 2 of 4: ketol-acid reductoisomerase (NADP(+)) (EC 1.1.1.86); ketol-acid reductoisomerase [NAD(P)(+)] (EC 1.1.1.383). Genes: ilvC (Psefu_0864, F6A9M8)
  (2R)-2,3-dihydroxy-3-methylbutanoate + NADP(+) = (2S)-2-acetolactate + NADPH + H(+) [RHEA:22068]
  (2R,3R)-2,3-dihydroxy-3-methylpentanoate + NADP(+) = (S)-2-ethyl-2-hydroxy-3-oxobutanoate + NADPH + H(+) [RHEA:13493]
Step 3 of 4: dihydroxy-acid dehydratase (EC 4.2.1.9). Genes: ilvD (Psefu_0151, F6ADJ6)
  (2R,3R)-2,3-dihydroxy-3-methylpentanoate = (S)-3-methyl-2-oxopentanoate + H2O [RHEA:27694]
  (2R)-2,3-dihydroxy-3-methylbutanoate = 3-methyl-2-oxobutanoate + H2O [RHEA:24809]
Step 4 of 4: branched-chain-amino-acid transaminase (EC 2.6.1.42). Genes: Psefu_1539 (F6AGX7)
  L-isoleucine + 2-oxoglutarate = (S)-3-methyl-2-oxopentanoate + L-glutamate [RHEA:24801]
  L-leucine + 2-oxoglutarate = 4-methyl-2-oxopentanoate + L-glutamate [RHEA:18321]
  L-valine + 2-oxoglutarate = 3-methyl-2-oxobutanoate + L-glutamate [RHEA:24813]

Pathway: L-isoleucine biosynthesis (amino-acid biosynthesis) in Pseudomonas fulva 12-X.
